Taurine and hypotaurine metabolism in unclassified Veillonellaceae (metagenomic species pangenome msp_1064)
Subsystem of Gut microbiome atlas model msp_1064, a genome-scale metabolic model of unclassified Veillonellaceae (metagenomic species pangenome msp_1064). It holds 3 reactions.
The model file names no subsystems; reactions are grouped by the subsystem or pathway that their identifiers have in BiGG, VMH, KEGG or MetaCyc, so a group may be only a fragment of its pathway.

- H+ + L-Cysteate -> CO2 + Taurine in the cytosol. 3-Sulfoalanine carboxy-lyase (EC 4.1.1.15, 4.1.1.29), no gene assigned.
- H+ + Taurine + (5-L-Glutamyl)-peptide <-> 5-Glutamyl-taurine + Peptide in the cytosol. (5-Glutamyl)-peptide:amino-acid 5-glutamyltransferase (EC 2.3.2.2), no gene assigned.
- H+ + 3-Sulfinoalanine -> CO2 + Hypotaurine in the cytosol. 3-Sulfino-L-alanine carboxy-lyase (EC 4.1.1.15, 4.1.1.29), no gene assigned.